EMBL GEMs Streptomyces griseoaurantiacus M045: Arginine and proline metabolism
Organism: Streptomyces griseoaurantiacus M045
35 reactions and 40 genes.
The model file names no subsystems; reactions are grouped by the subsystem or pathway that their identifiers have in BiGG, VMH, KEGG or MetaCyc, so a group may be only a fragment of its pathway.

1. Acetylornithine deacetylase, EC 3.5.1.16
   N2-Acetyl-L-ornithine + H2O → Acetate + Ornithine  (cytosol)
   Genes: WP_006144456.1

2. Ornithine carbamoyltransferase, EC 2.1.3.3
   Carbamoyl phosphate + Ornithine ⇌ L-Citrulline + H+ + Phosphate  (cytosol)
   Genes: WP_006142736.1

3. Argininosuccinate synthase, EC 6.3.4.5
   L-Aspartate + ATP + L-Citrulline → AMP + N(omega)-(L-Arginino)succinate + H+ + Diphosphate  (cytosol)
   Genes: argG

4. Argininosuccinate lyase, EC 4.3.2.1
   N(omega)-(L-Arginino)succinate ⇌ L-Arginine + Fumarate  (cytosol)
   Genes: argH or argG

5. Arginine decarboxylase, EC 4.1.1.19
   L-Arginine + H+ → Agmatine + CO2  (cytosol)
   Genes: WP_006137621.1

6. Agmatinase, EC 3.5.3.11
   Agmatine + H2O → Putrescine + Urea  (cytosol)
   Genes: speB

7. Putrescine Transaminase, EC 2.6.1.82
   2-Oxoglutarate + Putrescine → 4-Aminobutanal + L-Glutamate  (cytosol)
   Genes: WP_006139901.1

8. Aminobutyraldehyde dehydrogenase, EC 1.2.1.3
   4-Aminobutanal + H2O + NAD+ → 4-Aminobutanoate + 2 H+ + NADH  (cytosol)
   Genes: OHB09_RS20535 or WP_006139527.1 or OHB09_RS18330

9. 4-aminobutyrate transaminase, EC 2.6.1.19
   4-Aminobutanoate + 2-Oxoglutarate → L-Glutamate + Succinic semialdehyde  (cytosol)
   Genes: WP_006139511.1 or WP_006142688.1

10. N-acetylglutamate synthase, EC 2.3.1.1
   Acetyl-CoA + L-Glutamate → N-Acetyl-L-glutamate + CoA + H+  (cytosol)
   Genes: WP_006141682.1 or OHB09_RS18490

11. Acetylglutamate kinase, EC 2.7.2.8
   N-Acetyl-L-glutamate + ATP → N-Acetyl-L-glutamyl 5-phosphate + ADP  (cytosol)
   Genes: WP_006141681.1

12. N-acetyl-g-glutamyl-phosphate reductase, EC 1.2.1.38
   N-Acetyl-L-glutamate 5-semialdehyde + NADP+ + Phosphate ⇌ N-Acetyl-L-glutamyl 5-phosphate + H+ + NADPH  (cytosol)
   Genes: WP_006141683.1

13. Acetylornithine transaminase, EC 2.6.1.11
   N2-Acetyl-L-ornithine + 2-Oxoglutarate ⇌ N-Acetyl-L-glutamate 5-semialdehyde + L-Glutamate  (cytosol)
   Genes: WP_006139901.1 or WP_006141680.1

14. N-acetylornithine deacetylase
   N-Acetyl-L-glutamate 5-semialdehyde + H2O → Acetate + L-Glutamate 5-semialdehyde  (cytosol)
   Genes: WP_006144456.1

15. L-glutamate 5-semialdehyde dehydratase (spontaneous)
   L-Glutamate 5-semialdehyde → 1-Pyrroline-5-carboxylate + H+ + H2O  (cytosol)
   Genes: none (spontaneous)

16. 1-pyrroline-5-carboxylate dehydrogenase, EC 1.5.1.12
   1-Pyrroline-5-carboxylate + 2 H2O + NAD+ → L-Glutamate + H+ + NADH  (cytosol)
   Genes: WP_006138724.1 or WP_006139647.1

17. Glutamate 5-kinase, EC 2.7.2.11
   ATP + L-Glutamate → ADP + L-Glutamate 5-phosphate  (cytosol)
   Genes: WP_006137402.1

18. Glutamate-5-semialdehyde dehydrogenase, EC 1.2.1.41
   L-Glutamate 5-phosphate + H+ + NADPH → L-Glutamate 5-semialdehyde + NADP+ + Phosphate  (cytosol)
   Genes: OHB09_RS10525

19. Glutamate 5 semialdehyde dehydrogenase, EC 1.2.1.41
   L-Glutamate 5-phosphate + H+ + NADH → L-Glutamate 5-semialdehyde + NAD+ + Phosphate  (cytosol)
   Genes: OHB09_RS10525

20. 2-keto-4-methylthiobutyrate transamination, EC 2.6.1.5, 2.6.1.57
   L-Glutamate + 2-keto-4-methylthiobutyrate → 2-Oxoglutarate + L-Methionine  (cytosol)
   Genes: WP_006139705.1

21. Ornithine transaminase, EC 2.6.1.13
   2-Oxoglutarate + Ornithine → L-Glutamate + L-Glutamate 5-semialdehyde  (cytosol)
   Genes: WP_006139901.1 or WP_006140766.1

22. Pyrroline-5-carboxylate reductase, EC 1.5.1.2
   1-Pyrroline-5-carboxylate + 2 H+ + NADPH → NADP+ + L-Proline  (cytosol)
   Genes: proC

23. Proline dehydrogenase, EC 1.5.99.8
   FAD + L-Proline → 1-Pyrroline-5-carboxylate + FADH2 + H+  (cytosol)
   Genes: WP_006138724.1 or OHB09_RS23735

24. Pyrroline-5-carboxylate reductase(nadh), EC 1.5.99.8
   1-Pyrroline-5-carboxylate + 2 H+ + NADH → NAD+ + L-Proline  (cytosol)
   Genes: proC

25. Succinate-semialdehyde dehydrogenase (NAD), EC 1.2.1.24
   H2O + NAD+ + Succinic semialdehyde → 2 H+ + NADH + Succinate  (cytosol)
   Genes: WP_006137723.1 or WP_040894265.1 or (WP_006140844.1 and OHB09_RS04480)

26. Succinate-semialdehyde dehydrogenase (NADP), EC 1.2.1.79
   H2O + NADP+ + Succinic semialdehyde → 2 H+ + NADPH + Succinate  (cytosol)
   Genes: WP_006137138.1 or WP_006137723.1 or WP_006140844.1 or WP_006141122.1 or OHB09_RS04480 or WP_040894265.1 or (WP_006140844.1 and OHB09_RS04480)

27. Spermidine synthase, EC 2.5.1.16
   S-Adenosylmethioninamine + Putrescine → 5-Methylthioadenosine + H+ + Spermidine  (cytosol)
   Genes: WP_006142354.1 or WP_040896121.1

28. 5  methylthioadenosine phosphorylase, EC 2.4.2.28
   5-Methylthioadenosine + Phosphate → Adenine + 5-Methylthio-5-deoxy-D-ribose 1-phosphate  (cytosol)
   Genes: WP_006143898.1

29. 5-methylthioribose-1-phosphate isomerase, EC 5.3.1.23
   5-Methylthio-5-deoxy-D-ribose 1-phosphate ⇌ 5-Methylthio-5-deoxy-D-ribulose 1-phosphate  (cytosol)
   Genes: mtnA

30. 5-Methylthio-5-deoxy-D-ribulose 1-phosphate dehydratase, EC 4.2.1.109
   5-Methylthio-5-deoxy-D-ribulose 1-phosphate → H2O + 2,3-diketo-5-methylthio-1-phosphopentane  (cytosol)

31. 2 3 diketo 5 methylthio 1 phosphopentane degradation reaction
   3 H2O + 2,3-diketo-5-methylthio-1-phosphopentane → Formate + 6 H+ + Phosphate + 2-keto-4-methylthiobutyrate  (cytosol)

32. Ornithine cyclodeaminase, EC 4.3.1.12
   Ornithine → Ammonium + L-Proline  (cytosol)
   Genes: WP_006137608.1 or WP_040893900.1

33. Adenosylmethionine decarboxylase, EC 4.1.1.50
   S-Adenosyl-L-methionine + H+ → S-Adenosylmethioninamine + CO2  (cytosol)

34. Aminopeptidase (pro-gly)
   H2O + L-Prolinylglycine → Glycine + L-Proline  (cytosol)
   Genes: WP_006143681.1

35. Carbamoyl-phosphate synthase (glutamine-hydrolysing), EC 6.3.5.5
   2 ATP + L-Glutamine + H2O + Bicarbonate → 2 ADP + Carbamoyl phosphate + L-Glutamate + 2 H+ + Phosphate  (cytosol)
   Genes: WP_006141577.1 or carA